# SNARE interactions in vesicular transport - Coturnix japonica (Japanese quail)
KEGG pathway cjo04130
Organism: Coturnix japonica (Japanese quail) (Eukaryotes > Animals > Birds > Galliformes)
Genes are placed on KEGG's reference pathway by orthology. The organism may not use every step.
Class: Genetic Information Processing > Folding, sorting and degradation

## Interactions and regulation (reference wiring, genes placed by orthology)
  VAMP1/VAMP3/107317966 [VAMP2] activates the complex of SNAP23 + STX1A/STX3/STX2.
  VAMP4 activates the complex of SNAP23 + STX1A/STX3/STX2.
  VAMP4 activates the complex of STX16 + STX6 + VTI1B/VTI1A.
  YKT6 activates the complex of VTI1B/VTI1A + STX8 + STX7.
  BET1/BET1L activates the complex of SEC22B + GOSR2.
  SEC22B activates the complex of BNIP1 + USE1 + STX18.

## Genes
  STX1A (107322660): syntaxin-1A [K04560]
  STX3 (107314178): syntaxin-3-like isoform X1 [K08486]
  STX2 (107321270): syntaxin-2 isoform X1 [K08486]
  STX19 (107321648): syntaxin-19 [K08487]
  STX11 (107311581): syntaxin-11 [K08487]
  STX7 (107311751): syntaxin-7 [K08488]
  STX16 (107323192): syntaxin-16 isoform X1 [K08489]
  STX17 (107309922): syntaxin-17 isoform X1 [K08491]
  STX18 (107313961): syntaxin-18 [K08492]
  VTI1B (107314932): vesicle transport through interaction with t-SNAREs homolog 1B [K08493]
  VTI1A (107316129): vesicle transport through interaction with t-SNAREs homolog 1A isoform X1 [K08493]
  GOSR1 (107322646): Golgi SNAP receptor complex member 1 isoform X1 [K08495]
  GOSR2 (107325027): Golgi SNAP receptor complex member 2 isoform X1 [K08496]
  BNIP1 (107320341): vesicle transport protein SEC20 isoform X2 [K08497]
  STX6 (107317251): syntaxin-6 [K08498]
  STX8 (107322179): syntaxin-8 isoform X1 [K08501]
  BET1 (107309091): BET1 homolog [K08504]
  BET1L (107314289): BET1-like protein [K08504]
  USE1 (107325389): vesicle transport protein USE1 [K08507]
  SNAP23 (107314755): synaptosomal-associated protein 23 [K08508]
  SNAP29 (107321046): synaptosomal-associated protein 29 isoform X1 [K08509]
  VAMP1 (107318990): vesicle-associated membrane protein 1 [K08510]
  107317966: vesicle-associated membrane protein 2-like [K13504]
  VAMP3 (107323482): vesicle-associated membrane protein 3 [K13505]
  VAMP4 (107317223): vesicle-associated membrane protein 4 isoform X1 [K08513]
  VAMP7 (107312832): vesicle-associated membrane protein 7 [K08515]
  YKT6 (107323666): synaptobrevin homolog YKT6 [K08516]
  SEC22B (107317128): vesicle-trafficking protein SEC22b [K08517]
